# Starch and sucrose metabolism - Clostridioides difficile 630
KEGG pathway cdf00500
Organism: Clostridioides difficile 630 (Prokaryotes > Bacteria > Clostridia > Clostridioides)
Projected from a reference pathway through KEGG orthologs, so not all of it need apply to this organism.
Class: Metabolism > Carbohydrate metabolism

Glycogen biosynthesis, glucose-1P => glycogen/starch (module M00854, complete in this genome):
1) D-Glucose 1-phosphate => UDP-glucose. UTP + D-Glucose 1-phosphate <=> Diphosphate + UDP-glucose (R00289, EC 2.7.7.9). Catalysed by UTP--glucose-1-phosphate uridylyltransferase: gtaB1 (CD630_34880), gtaB (CD630_27150).
2) UDP-glucose => Amylose. Reaction R00292. No gene is listed for this step.
3) From the substrate of step 1: D-Glucose 1-phosphate => ADP-glucose. ATP + D-Glucose 1-phosphate <=> Diphosphate + ADP-glucose (R00948, EC 2.7.7.27). Catalysed by glucose-1-phosphate adenylyltransferase: glgC (CD630_08820), glgD (CD630_08830).
4) ADP-glucose => Amylose. ADP-glucose + Amylose <=> ADP + Amylose (R02421, EC 2.4.1.21). Catalysed by starch synthase: glgA (CD630_08840).
5) Amylose <=> Starch (R02110, EC 2.4.1.18). Catalysed by 1,4-alpha-glucan branching enzyme: glgB (CD630_25260).

Glycogen degradation, glycogen => glucose-6P (module M00855, partly present):
1) Starch => D-Glucose 1-phosphate. Starch + Orthophosphate <=> Amylose + D-Glucose 1-phosphate (R02111, EC 2.4.1.1). Catalysed by glycogen phosphorylase: glgP (CD630_08850).
2) D-Glucose 1-phosphate <=> D-Glucose 6-phosphate (R08639, EC 5.4.2.2). Catalysed by phosphoglucomutase: pgm (CD630_15770), pgmA (CD630_27800).

Further reactions:
  D-Glucose => D-Glucose 6-phosphate. ATP + D-Glucose <=> ADP + D-Glucose 6-phosphate (R00299, EC 2.7.1.2). Catalysed by glucokinase: CD630_24590.
  alpha,alpha-Trehalose => D-Glucose + beta-D-Glucose 1-phosphate. alpha,alpha-Trehalose + Orthophosphate <=> D-Glucose + beta-D-Glucose 1-phosphate (R02727, EC 2.4.1.64). Catalysed by alpha,alpha-trehalose phosphorylase: CD630_31290.
  beta-D-Glucose 1-phosphate <=> D-Glucose 6-phosphate (R11310, EC 5.4.2.6). Catalysed by beta-phosphoglucomutase: pgmB (CD630_21890), pgmB1 (CD630_31280).
  D-Glucose 6-phosphate <=> D-Fructose 6-phosphate (R00771, EC 5.3.1.9). Catalysed by glucose-6-phosphate isomerase: pgi (CD630_32850).
  alpha,alpha'-Trehalose 6-phosphate => D-Glucose + D-Glucose 6-phosphate. H2O + alpha,alpha'-Trehalose 6-phosphate <=> D-Glucose + D-Glucose 6-phosphate (R00837, EC 3.2.1.122, 3.2.1.93). Catalysed by trehalose-6-phosphate hydrolase: treA (CD630_30910); maltose-6'-phosphate glucosidase: CD630_08640, CD630_30600, CD630_25090.
  alpha,alpha-Trehalose => alpha,alpha'-Trehalose 6-phosphate. alpha,alpha-Trehalose + Protein N(pi)-phospho-L-histidine <=> alpha,alpha'-Trehalose 6-phosphate + Protein histidine (R02780, EC 2.7.1.201). Catalysed by sugar PTS system EIIA component: CD630_31030, CD630_25120, CD630_30270.
  Cellobiose => 6-Phospho-beta-D-glucosyl-(1,4)-D-glucose. Protein N(pi)-phospho-L-histidine + Cellobiose <=> Protein histidine + 6-Phospho-beta-D-glucosyl-(1,4)-D-glucose (R11172, EC 2.7.1.205). Catalysed by cellobiose PTS system EIIA component: celC (CD630_28800), CD630_30800, licA (CD630_36470), CD630_01350, CD630_34450; cellobiose PTS system EIIB component: licB (CD630_36480), celA (CD630_28840), CD630_30490, CD630_34440, CD630_30820, CD630_01360, CD630_16020, CD630_08610; cellobiose PTS system EIIC component: licC (CD630_36450), CD630_01370, CD630_08620, celB (CD630_28830), CD630_30480, CD630_34430, CD630_30810.
  6-Phospho-beta-D-glucosyl-(1,4)-D-glucose => D-Glucose 6-phosphate + D-Glucose. 6-Phospho-beta-D-glucosyl-(1,4)-D-glucose + H2O <=> D-Glucose + D-Glucose 6-phosphate (R00839, EC 3.2.1.86). Catalysed by 6-phospho-beta-glucosidase: celF (CD630_28820); 6-phospho-beta-glucosidase: bglA2 (CD630_30950), bglA4 (CD630_31150), bglA5 (CD630_31240), bglA6 (CD630_31300), bglA3 (CD630_30960), bglA7 (CD630_31360), bglA (CD630_03890), bglA1 (CD630_30790), CD630_08180.
  Cellulose => Cellodextrin. Cellulose + H2O <=> Cellulose + Cellodextrin (R11307, EC 3.2.1.4). Catalysed by endoglucanase: CD630_25460.
  Cellodextrin <=> Cellobiose (R11308, EC 3.2.1.4). Catalysed by endoglucanase: CD630_25460.
  Starch <=> Dextrin + Maltose (R02112, EC 3.2.1.133). Catalysed by cyclomaltodextrinase / maltogenic alpha-amylase / neopullulanase: CD630_21900.
  Maltose => D-Glucose. Maltose + H2O <=> 2 D-Glucose (R00028, EC 3.2.1.20). Catalysed by alpha-glucosidase: CD630_04680.
  Maltose => D-Glucose + beta-D-Glucose 1-phosphate. Maltose + Orthophosphate <=> D-Glucose + beta-D-Glucose 1-phosphate (R01555, EC 2.4.1.8). Catalysed by maltose phosphorylase: mapA (CD630_21880).
  Maltose => Maltose 6'-phosphate. Protein N(pi)-phospho-L-histidine + Maltose <=> Protein histidine + Maltose 6'-phosphate (R04111, EC 2.7.1.208). Catalysed by alpha-glucoside PTS system EIICB component: CD630_30610; sugar PTS system EIIA component: CD630_31030, CD630_25120, CD630_30270; maltose/glucose PTS system EIICB component: CD630_25100, CD630_30300, CD630_13360.
  Maltose 6'-phosphate => D-Glucose + D-Glucose 6-phosphate. H2O + Maltose 6'-phosphate <=> D-Glucose + D-Glucose 6-phosphate (R00838, EC 3.2.1.122). Catalysed by maltose-6'-phosphate glucosidase: CD630_08640, CD630_30600, CD630_25090.
  Cyclomaltodextrin => Maltodextrin. Cyclomaltodextrin + H2O <=> Maltodextrin (R03122, EC 3.2.1.54). Catalysed by cyclomaltodextrinase / maltogenic alpha-amylase / neopullulanase: CD630_21900.
  Maltodextrin => Maltose. Maltodextrin + H2O <=> Maltose (R11262, EC 3.2.1.133). Catalysed by cyclomaltodextrinase / maltogenic alpha-amylase / neopullulanase: CD630_21900.
  Sucrose => D-Glucose + D-Fructose. Sucrose + H2O <=> D-Fructose + D-Glucose (R00801, EC 3.2.1.20, 3.2.1.26). Catalysed by alpha-glucosidase: CD630_04680; beta-fructofuranosidase: scrB (CD630_18050).
  D-Fructose => D-Fructose 6-phosphate. ATP + D-Fructose <=> ADP + D-Fructose 6-phosphate (R00760, EC 2.7.1.4). Catalysed by fructokinase: scrK (CD630_18060).
  Sucrose => Sucrose 6-phosphate. Sucrose + Protein N(pi)-phospho-L-histidine <=> Sucrose 6-phosphate + Protein histidine (R00811, EC 2.7.1.211). Catalysed by sucrose PTS system EIIBCA or EIIBC component: CD630_04690.
  Sucrose 6-phosphate => D-Fructose + D-Glucose 6-phosphate. Sucrose 6-phosphate + H2O <=> D-Fructose + D-Glucose 6-phosphate (R03921, EC 3.2.1.26). Catalysed by beta-fructofuranosidase: scrB.

Modules complete in this genome:
  Glycogen biosynthesis, glucose-1P => glycogen/starch (M00854)
